Regulon: Medtr1g048610 targets (part 1 of 2)
Species: Medicago truncatula
Database: PlantRegMap
Method: promoter scan with the factor's binding motif, no further support

Genes with the motif in their promoter (2994):
Medtr8g099070 Medtr5g464420 Medtr4g062050 Medtr7g095490 Medtr0632s0020 Medtr4g121550 Medtr3g435290 Medtr5g020840 Medtr7g006260 Medtr0372s0030 Medtr8g469430 Medtr1g116080 Medtr7g081705 Medtr1g042850 Medtr2g037880 Medtr0055s0040 Medtr3g466220 Medtr1g098350 Medtr1928s0010 Medtr6g082250 Medtr3g085070 Medtr8g085680 Medtr4g056220 Medtr3g078580 Medtr1g106035
Medtr5g053480 Medtr0346s0040 Medtr8g081060 Medtr5g040870 Medtr8g068060 Medtr4g063865 Medtr1g111340 Medtr2g102380 Medtr1094s0010 Medtr2g097200 Medtr4g113240 Medtr2g036480 Medtr7g007530 Medtr2g023240 Medtr5g036990 Medtr1g082320 Medtr1g063870 Medtr2025s0010 Medtr1g038670 Medtr1g032040 Medtr2g064630 Medtr6g060075 Medtr6g033540 Medtr2g055210 Medtr1g073880
Medtr0094s0140 Medtr4g050100 Medtr7g055700 Medtr2g041160 Medtr0121s0030 Medtr8g092290 Medtr1g070210 Medtr2g010920 Medtr2g090465 Medtr6g091680 Medtr2g010950 Medtr4g068270 Medtr3g065980 Medtr4g088035 Medtr6g024055 Medtr1123s0010 Medtr2g100620 Medtr7g011910 Medtr4g133360 Medtr4g010900 Medtr1g015673 Medtr4g130690 Medtr4g121540 Medtr8g077440 Medtr7g014340
Medtr1g060470 Medtr2g101650 Medtr3g067880 Medtr2g037610 Medtr7g056503 Medtr4g061700 Medtr4g058025 Medtr3g034070 Medtr1g011730 Medtr7g055590 Medtr3g006590 Medtr8g070950 Medtr1g115250 Medtr6g043270 Medtr4g074970 Medtr5g011540 Medtr1g059880 Medtr3g071010 Medtr0042s0120 Medtr3g014380 Medtr8g071270 Medtr7g074135 Medtr7g102790 Medtr2g081420 Medtr4g115070
Medtr7g105010 Medtr0875s0010 Medtr6g072090 Medtr5g090345 Medtr1g107440 Medtr1g113050 Medtr7g015060 Medtr3g073070 Medtr5g037180 Medtr7g110660 Medtr2g018900 Medtr5g007610 Medtr8g061010 Medtr1g052575 Medtr1g036630 Medtr1160s0010 Medtr6g472390 Medtr2g101040 Medtr2g105650 Medtr4g010580 Medtr5g071380 Medtr7g075210 Medtr2g067470 Medtr2g023920 Medtr3g048190
Medtr3g079530 Medtr8g079390 Medtr7g084230 Medtr5g042545 Medtr3g104550 Medtr2g090615 Medtr6g024380 Medtr2g019930 Medtr8g093450 Medtr7g112020 Medtr3g450540 Medtr6g072780 Medtr1501s0010 Medtr3g073060 Medtr4g072410 Medtr7g117050 Medtr1g007390 Medtr6g029470 Medtr1g066690 Medtr6g452940 Medtr4g033295 Medtr7g086830 Medtr3g077875 Medtr1g116590 Medtr3g062250
Medtr3g082890 Medtr1g055055 Medtr4g132963 Medtr1g041080 Medtr1g105690 Medtr5g017480 Medtr2g091280 Medtr1887s0010 Medtr1g048320 Medtr7g117685 Medtr5g015710 Medtr7g107400 Medtr5g010630 Medtr7g099680 Medtr7g095090 Medtr2g099860 Medtr6g087290 Medtr2g028110 Medtr7g446450 Medtr5g039960 Medtr7g037830 Medtr3g108820 Medtr8g016350 Medtr0055s0010 Medtr1g041555
Medtr3g467210 Medtr8g031580 Medtr5g075360 Medtr1510s0010 Medtr5g085360 Medtr1976s0010 Medtr6g445150 Medtr4g132140 Medtr8g487700 Medtr5g078680 Medtr1g054655 Medtr8g464780 Medtr1g095680 Medtr1471s0010 Medtr1g113900 Medtr5g029480 Medtr2g081300 Medtr3g108150 Medtr5g006975 Medtr2g007010 Medtr5g012860 Medtr8g019115 Medtr3g435460 Medtr6g478220 Medtr1g058980
Medtr4g126310 Medtr6g060510 Medtr1g112610 Medtr5g075170 Medtr1313s0010 Medtr1g037630 Medtr2g015330 Medtr5g005050 Medtr5g095580 Medtr6g465470 Medtr5g032930 Medtr2g101620 Medtr1g058260 Medtr4g101420 Medtr4g076050 Medtr1g025050 Medtr2g061240 Medtr8g066470 Medtr1g014340 Medtr3g053770 Medtr5g037070 Medtr7g062020 Medtr3g437790 Medtr1483s0010 Medtr2g104140
Medtr5g032340 Medtr3g056685 Medtr8g093950 Medtr4g093740 Medtr4g095020 Medtr6g045720 Medtr4g120810 Medtr7g039280 Medtr2g008550 Medtr5g459450 Medtr2g037105 Medtr4g106460 Medtr5g048600 Medtr5g055825 Medtr6g080650 Medtr1498s0010 Medtr8g072810 Medtr3g006170 Medtr2g021560 Medtr1g093070 Medtr8g069555 Medtr4g062480 Medtr5g067510 Medtr5g069760 Medtr3g101900
Medtr5g091060 Medtr0943s0010 Medtr1g109710 Medtr2g021600 Medtr3g028630 Medtr4g116110 Medtr4g032510 Medtr1g105955 Medtr8g035680 Medtr2g084615 Medtr7g078200 Medtr7g076707 Medtr2g006210 Medtr5g065843 Medtr3g010880 Medtr1741s0010 Medtr0723s0010 Medtr2g020530 Medtr2g036600 Medtr8g102270 Medtr7g017300 Medtr4g134260 Medtr8g069550 Medtr5g008670 Medtr1g060070
Medtr8g094665 Medtr2g066325 Medtr1g100603 Medtr3g029680 Medtr1g079380 Medtr8g107740 Medtr4g106950 Medtr4g090990 Medtr1g014080 Medtr3g053110 Medtr8g012905 Medtr8g031250 Medtr5g025390 Medtr3g012360 Medtr2g067680 Medtr4g014270 Medtr8g094580 Medtr1988s0010 Medtr5g078835 Medtr6g071100 Medtr0837s0010 Medtr5g074380 Medtr1690s0010 Medtr6g084330 Medtr6g083160
Medtr1g418495 Medtr2g028240 Medtr7g100940 Medtr0953s0010 Medtr5g005320 Medtr7g106390 Medtr1g105160 Medtr3g025420 Medtr4g121040 Medtr3g025425 Medtr8g104250 Medtr4g033025 Medtr3g464020 Medtr4g107360 Medtr7g038710 Medtr5g011420 Medtr5g056670 Medtr0337s0020 Medtr7g105440 Medtr8g465620 Medtr8g094635 Medtr1g037260 Medtr4g117610 Medtr5g097650 Medtr4g035250
Medtr1g095260 Medtr3g054280 Medtr2g049430 Medtr4g112580 Medtr1586s0010 Medtr6g093220 Medtr1g095820 Medtr0094s0020 Medtr2g087530 Medtr6g053240 Medtr1096s0010 Medtr3g479470 Medtr1g115160 Medtr5g096710 Medtr8g036190 Medtr7g098930 Medtr4g063680 Medtr6g044785 Medtr4g048610 Medtr3g005480 Medtr7g034745 Medtr4g119160 Medtr5g430490 Medtr2g048415 Medtr8g077330
Medtr2027s0010 Medtr2160s0010 Medtr1g017290 Medtr1g013100 Medtr2g007450 Medtr7g110960 Medtr1g030720 Medtr5g030180 Medtr8g469340 Medtr6g061200 Medtr1g021500 Medtr1g088855 Medtr8g090375 Medtr8g011380 Medtr8g046550 Medtr1g029340 Medtr5g097270 Medtr6g045577 Medtr7g091060 Medtr4g110130 Medtr5g022340 Medtr1g031110 Medtr7g035295 Medtr5g022110 Medtr2g022000
Medtr5g024060 Medtr5g022460 Medtr7g068350 Medtr1g098200 Medtr0393s0040 Medtr7g075545 Medtr1g021995 Medtr2149s0010 Medtr3g072140 Medtr7g056097 Medtr1g009830 Medtr8g037205 Medtr5g069670 Medtr1g062150 Medtr1g017870 Medtr1g052525 Medtr3g050140 Medtr4g016500 Medtr0745s0010 Medtr3g107755 Medtr4g107950 Medtr8g040420 Medtr1g068945 Medtr6g043390 Medtr8g073545
Medtr3g056705 Medtr6g086640 Medtr2g018370 Medtr0893s0020 Medtr2g014310 Medtr3g022785 Medtr7g050460 Medtr7g006220 Medtr8g468820 Medtr6g090180 Medtr2g100825 Medtr4g105070 Medtr7g034050 Medtr4g117960 Medtr8g006925 Medtr5g047720 Medtr4g035960 Medtr3g007870 Medtr3g009980 Medtr3g006010 Medtr4g007220 Medtr3g010350 Medtr2g036070 Medtr1g104750 Medtr2g017785
Medtr7g063570 Medtr4g126140 Medtr2g078700 Medtr3g048040 Medtr4g133530 Medtr7g081785 Medtr1g034320 Medtr5g009535 Medtr3g449470 Medtr3g434770 Medtr7g072770 Medtr4g008560 Medtr0064s0070 Medtr3g111095 Medtr5g042750 Medtr0010s0210 Medtr1g110770 Medtr2g028130 Medtr4g030090 Medtr4g021765 Medtr7g407000 Medtr1g103100 Medtr1851s0010 Medtr8g107150 Medtr4g078355
Medtr7g033690 Medtr1g088740 Medtr6g086320 Medtr6g029520 Medtr5g087730 Medtr0030s0280 Medtr6g016655 Medtr4g132367 Medtr3g465060 Medtr3g102180 Medtr1g049220 Medtr4g107920 Medtr0032s0030 Medtr7g074010 Medtr1g060680 Medtr1g105605 Medtr4g054580 Medtr8g045190 Medtr1g022325 Medtr4g131870 Medtr7g405940 Medtr8g092180 Medtr5g090200 Medtr3g099280 Medtr4g097490
Medtr0271s0020 Medtr6g013250 Medtr3g106520 Medtr2g007880 Medtr5g016450 Medtr0578s0020 Medtr5g055420 Medtr3g082790 Medtr1207s0010 Medtr5g460920 Medtr1g053575 Medtr2g095480 Medtr7g091790 Medtr0969s0030 Medtr3g448640 Medtr8g006560 Medtr1934s0020 Medtr8g067570 Medtr1g043110 Medtr2g013390 Medtr1g117040 Medtr1811s0010 Medtr8g096810 Medtr1g116500 Medtr1g051630
Medtr6g033545 Medtr8g023270 Medtr2g010450 Medtr2g042310 Medtr5g012490 Medtr1g052270 Medtr4g066180 Medtr1g033430 Medtr2g031510 Medtr7g093015 Medtr7g094070 Medtr2g047845 Medtr7g045120 Medtr5g045350 Medtr2g007710 Medtr2g023580 Medtr7g101180 Medtr0963s0030 Medtr4g044730 Medtr7g071037 Medtr4g015500 Medtr7g030040 Medtr7g091660 Medtr2g087750 Medtr2g090840
Medtr5g062340 Medtr5g041300 Medtr5g090620 Medtr4g061570 Medtr7g021550 Medtr0055s0140 Medtr4g122060 Medtr6g008015 Medtr1346s0010 Medtr7g028610 Medtr7g109135 Medtr4g008840 Medtr7g055890 Medtr1g043610 Medtr1g051235 Medtr8g093390 Medtr1g115185 Medtr1g022235 Medtr3g063440 Medtr4g114810 Medtr3g047220 Medtr5g076760 Medtr4g082300 Medtr4g125740 Medtr3g027295
Medtr1g111320 Medtr0397s0030 Medtr4g055060 Medtr0014s0180 Medtr7g113340 Medtr8g073880 Medtr5g036420 Medtr5g068870 Medtr4g120220 Medtr6g083080 Medtr5g064330 Medtr4g061370 Medtr1g031530 Medtr1g069410 Medtr5g069030 Medtr5g062120 Medtr1516s0010 Medtr8g038350 Medtr7g451250 Medtr4g123740 Medtr2g042145 Medtr1g064200 Medtr4g036785 Medtr5g052150 Medtr6g078440
Medtr8g014677 Medtr2g036980 Medtr1g055070 Medtr1g026490 Medtr0194s0020 Medtr3g107420 Medtr2g037130 Medtr4g005380 Medtr7g109250 Medtr7g070790 Medtr5g006610 Medtr5g091880 Medtr4g036780 Medtr6g027470 Medtr3g108140 Medtr7g068270 Medtr0242s0030 Medtr7g118070 Medtr4g053665 Medtr5g078400 Medtr1077s0010 Medtr7g069950 Medtr3g070850 Medtr4g107890 Medtr1g079560
Medtr0677s0030 Medtr4g104230 Medtr3g437520 Medtr4g015760 Medtr0009s0040 Medtr8g017100 Medtr8g097340 Medtr1g069910 Medtr4g055633 Medtr4g087955 Medtr4g082817 Medtr8g098655 Medtr0969s0020 Medtr0202s0070 Medtr8g468840 Medtr5g010130 Medtr7g015000 Medtr4g088675 Medtr8g093460 Medtr3g037580 Medtr2g102247 Medtr3g077090 Medtr4g011660 Medtr0025s0060 Medtr6g012765
Medtr1218s0010 Medtr1g041585 Medtr4g035820 Medtr5g095960 Medtr2g027710 Medtr8g040680 Medtr0230s0030 Medtr3g028620 Medtr4g078895 Medtr3g113780 Medtr5g016530 Medtr5g055480 Medtr5g084650 Medtr6g471720 Medtr5g041220 Medtr3g451910 Medtr3g105930 Medtr3g465990 Medtr4g053195 Medtr5g014550 Medtr6g027630 Medtr5g009490 Medtr1g069760 Medtr6g061240 Medtr4g088545
Medtr5g020680 Medtr2g028750 Medtr2g034700 Medtr4g014550 Medtr0019s0150 Medtr0976s0010 Medtr5g099240 Medtr2g021570 Medtr3g078410 Medtr7g063370 Medtr3g005660 Medtr4g026060 Medtr4g133780 Medtr3g113040 Medtr1g025900 Medtr7g033445 Medtr6g014190 Medtr3g069825 Medtr2g029990 Medtr3g087080 Medtr6g087800 Medtr4g014140 Medtr7g114170 Medtr5g030640 Medtr3g011250
Medtr3g436150 Medtr1g099825 Medtr1g043030 Medtr7g058930 Medtr4g080807 Medtr0065s0130 Medtr7g068260 Medtr8g075600 Medtr7g087990 Medtr5g012880 Medtr8g039990 Medtr1210s0010 Medtr6g086565 Medtr3g054290 Medtr0448s0020 Medtr3g014030 Medtr1882s0010 Medtr1g073680 Medtr4g097730 Medtr1g084230 Medtr1g030265 Medtr8g023030 Medtr2g041700 Medtr7g088250 Medtr1g050488
Medtr3g113750 Medtr6g039100 Medtr2g079630 Medtr4g129940 Medtr5g014780 Medtr2g079340 Medtr6g464500 Medtr1742s0010 Medtr0008s0460 Medtr8g006640 Medtr3g054960 Medtr3g007260 Medtr3g491900 Medtr3g452410 Medtr7g055937 Medtr7g090610 Medtr5g040130 Medtr8g011720 Medtr7g093640 Medtr7g021200 Medtr2g054710 Medtr4g074870 Medtr1g105010 Medtr2g021700 Medtr0008s0430
Medtr7g073110 Medtr0105s0100 Medtr3g040540 Medtr5g062900 Medtr8g072670 Medtr1g116650 Medtr1g082730 Medtr5g006960 Medtr6g087270 Medtr1876s0010 Medtr5g043270 Medtr8g466300 Medtr4g029310 Medtr3g065700 Medtr7g077360 Medtr4g046027 Medtr5g043110 Medtr1g041650 Medtr1g019090 Medtr3g116450 Medtr5g085317 Medtr8g098755 Medtr5g097870 Medtr4g106750 Medtr4g094562
Medtr4g133540 Medtr2g097570 Medtr1761s0010 Medtr4g126410 Medtr7g010790 Medtr3g088390 Medtr1016s0010 Medtr7g024090 Medtr8g093090 Medtr7g102070 Medtr1545s0020 Medtr3g091070 Medtr3g034990 Medtr7g490300 Medtr7g100325 Medtr1g057390 Medtr2g036870 Medtr0644s0030 Medtr2g094880 Medtr5g026390 Medtr2g007400 Medtr6g033340 Medtr2g005840 Medtr4g063470 Medtr6g021970
Medtr2g033190 Medtr3g060270 Medtr1g101960 Medtr5g019960 Medtr3g092730 Medtr2g036500 Medtr2g020310 Medtr2g009130 Medtr3g065010 Medtr8g073810 Medtr5g072600 Medtr2g436440 Medtr7g004990 Medtr8g098515 Medtr2g015560 Medtr4g075270 Medtr8g100110 Medtr0095s0180 Medtr4g011180 Medtr2g026630 Medtr6g042880 Medtr1g052955 Medtr6g012420 Medtr5g082520 Medtr4g129200
Medtr7g057230 Medtr5g079590 Medtr7g060830 Medtr1529s0010 Medtr4g074470 Medtr0128s0030 Medtr7g022670 Medtr1g064590 Medtr7g105950 Medtr4g006460 Medtr0345s0020 Medtr5g025860 Medtr4g046817 Medtr2g031450 Medtr3g035270 Medtr4g116570 Medtr8g062270 Medtr2g081560 Medtr6g453400 Medtr1641s0010 Medtr2g461720 Medtr3g450940 Medtr5g006750 Medtr8g060830 Medtr3g051170
Medtr1g107495 Medtr2g009710 Medtr1g008420 Medtr6g018315 Medtr5g037170 Medtr1g111700 Medtr2g006020 Medtr3g450480 Medtr0835s0010 Medtr3g013570 Medtr7g099850 Medtr2g025330 Medtr7g111160 Medtr6g033260 Medtr4g087935 Medtr2g025830 Medtr7g022870 Medtr6g043210 Medtr5g042260 Medtr4g134480 Medtr4g010000 Medtr7g105540 Medtr6g071535 Medtr7g111950 Medtr5g039750
Medtr1g016213 Medtr3g113180 Medtr4g088570 Medtr3g098830 Medtr2g048270 Medtr1807s0010 Medtr4g049620 Medtr4g069410 Medtr0021s0160 Medtr3g070810 Medtr3g093930 Medtr1569s0010 Medtr1g015930 Medtr6g024400 Medtr1g111580 Medtr1g007060 Medtr1g067550 Medtr7g065910 Medtr4g033145 Medtr0286s0010 Medtr7g451470 Medtr0027s0220 Medtr3g081170 Medtr0056s0190 Medtr2g069463
Medtr5g069360 Medtr2g017825 Medtr7g010890 Medtr6g452600 Medtr8g099195 Medtr6g453210 Medtr1g022480 Medtr4g070490 Medtr4g076180 Medtr4g081310 Medtr6g077460 Medtr3g105890 Medtr2g450700 Medtr1g068950 Medtr5g089835 Medtr2g038310 Medtr7g101170 Medtr0026s0010 Medtr2g078570 Medtr3g083800 Medtr3g100220 Medtr0223s0010 Medtr8g023310 Medtr7g097140 Medtr3g116070
Medtr6g464750 Medtr2g086900 Medtr1g036730 Medtr4g046703 Medtr4g068950 Medtr1g011810 Medtr6g013020 Medtr4g010270 Medtr5g020480 Medtr1g085420 Medtr3g018920 Medtr5g045270 Medtr7g056183 Medtr6g015450 Medtr3g097490 Medtr4g037660 Medtr8g076690 Medtr4g103250 Medtr0095s0070 Medtr5g077580 Medtr0511s0010 Medtr4g074350 Medtr0210s0040 Medtr7g113880 Medtr5g091135
Medtr1253s0010 Medtr2g089340 Medtr3g436850 Medtr7g061012 Medtr5g060630 Medtr1g028590 Medtr3g008280 Medtr3g103410 Medtr0018s0090 Medtr4g101870 Medtr7g114210 Medtr7g031550 Medtr1g026340 Medtr7g015400 Medtr8g018445 Medtr8g011100 Medtr6g016765 Medtr3g062313 Medtr7g098080 Medtr1g105940 Medtr3g037750 Medtr3g095830 Medtr1g061550 Medtr1g015890 Medtr8g010060
Medtr7g076850 Medtr5g034210 Medtr8g096290 Medtr0147s0090 Medtr1g032230 Medtr4g021220 Medtr3g450200 Medtr4g023690 Medtr5g040980 Medtr1g052410 Medtr4g123670 Medtr4g127610 Medtr7g022190 Medtr7g061340 Medtr3g086100 Medtr2g099780 Medtr0939s0010 Medtr2g028600 Medtr2102s0010 Medtr1g106570 Medtr0036s0240 Medtr6g048470 Medtr1g060410 Medtr4g134730 Medtr3g074150
Medtr4g051552 Medtr7g088750 Medtr5g010470 Medtr4g073510 Medtr2g460520 Medtr1g064320 Medtr1g495705 Medtr5g019640 Medtr1g072855 Medtr1g073630 Medtr7g069130 Medtr7g073970 Medtr5g053610 Medtr5g077800 Medtr7g050450 Medtr4g074670 Medtr2g086150 Medtr1g053025 Medtr0768s0010 Medtr1g034030 Medtr1g031105 Medtr7g026780 Medtr1g109070 Medtr8g083240 Medtr5g059190
Medtr8g072950 Medtr1g008575 Medtr2g010320 Medtr0295s0010 Medtr3g099160 Medtr2g041290 Medtr8g463620 Medtr1g015720 Medtr0992s0010 Medtr1g038885 Medtr1g083860 Medtr1g017850 Medtr5g059390 Medtr4g121140 Medtr8g045110 Medtr4g088635 Medtr2g040350 Medtr2g023030 Medtr4g123950 Medtr5g032140 Medtr4g094010 Medtr0056s0160 Medtr4g021590 Medtr8g445390 Medtr2g097800
Medtr5g040570 Medtr5g049880 Medtr2g015540 Medtr4g035630 Medtr7g086860 Medtr4g007570 Medtr4g107900 Medtr4g050120 Medtr2g042420 Medtr0027s0250 Medtr8g102140 Medtr2g022230 Medtr7g092310 Medtr0037s0250 Medtr1g112650 Medtr2g022680 Medtr4g051470 Medtr0724s0010 Medtr6g059320 Medtr8g032850 Medtr5g011110 Medtr8g063620 Medtr4g065127 Medtr1279s0010 Medtr2g105770
Medtr3g111990 Medtr4g086760 Medtr8g064130 Medtr4g046877 Medtr2g090165 Medtr1599s0020 Medtr1229s0010 Medtr1567s0010 Medtr1576s0010 Medtr5g073360 Medtr3g437110 Medtr5g005645 Medtr4g125400 Medtr7g094310 Medtr1g021945 Medtr8g104280 Medtr0981s0010 Medtr8g028665 Medtr1g064160 Medtr0057s0080 Medtr7g106150 Medtr3g026715 Medtr4g118630 Medtr2g010380 Medtr8g466670
Medtr6g046540 Medtr8g086120 Medtr0562s0030 Medtr8g028085 Medtr4g088765 Medtr2g017760 Medtr2g025810 Medtr0353s0010 Medtr3g024130 Medtr2g009530 Medtr2g055030 Medtr6g037080 Medtr2g022560 Medtr1g044040 Medtr3g075190 Medtr0803s0010 Medtr1g079340 Medtr5g095810 Medtr8g099425 Medtr1g062980 Medtr0028s0240 Medtr4g013145 Medtr8g017260 Medtr2g029790 Medtr2g044360
Medtr7g053103 Medtr3g452290 Medtr3g106680 Medtr7g083920 Medtr3g057045 Medtr2g081250 Medtr2g039683 Medtr4g098900 Medtr1g087910 Medtr7g013730 Medtr5g077540 Medtr2g086250 Medtr1g057980 Medtr3g009960 Medtr0895s0020 Medtr1g072300 Medtr5g084070 Medtr5g016620 Medtr6g046495 Medtr7g112380 Medtr3g107680 Medtr2g035620 Medtr3g114180 Medtr8g012190 Medtr5g024930
Medtr0837s0020 Medtr2g023220 Medtr0878s0020 Medtr3g464330 Medtr5g043900 Medtr8g092630 Medtr3g080360 Medtr4g094682 Medtr0070s0030 Medtr3g096340 Medtr7g005720 Medtr0122s0040 Medtr8g087660 Medtr3g088970 Medtr0644s0020 Medtr7g058960 Medtr8g083300 Medtr3g014615 Medtr5g044660 Medtr4g120840 Medtr1g080120 Medtr7g109420 Medtr3g061150 Medtr1g062440 Medtr0048s0210
Medtr4g092770 Medtr8g442260 Medtr7g071820 Medtr5g043750 Medtr7g023890 Medtr2g090795 Medtr1g080470 Medtr1g015740 Medtr7g031880 Medtr6g471120 Medtr6g016915 Medtr4g048240 Medtr3g435140 Medtr7g090320 Medtr3g026085 Medtr4g088640 Medtr1g069140 Medtr1g102430 Medtr0843s0010 Medtr0372s0010 Medtr5g037335 Medtr7g087980 Medtr4g459350 Medtr4g031780 Medtr0061s0110
Medtr8g064060 Medtr4g036980 Medtr2g087120 Medtr1g074230 Medtr4g127970 Medtr7g088850 Medtr6g068930 Medtr0011s0330 Medtr5g097610 Medtr8g107555 Medtr7g052660 Medtr2g045050 Medtr0271s0060 Medtr4g428370 Medtr3g014608 Medtr0968s0020 Medtr0040s0150 Medtr4g117470 Medtr3g117370 Medtr0262s0030 Medtr2g079360 Medtr5g025875 Medtr3g088545 Medtr8g027715 Medtr5g095280
Medtr5g075240 Medtr4g124980 Medtr3g015130 Medtr2g010190 Medtr0105s0110 Medtr4g078690 Medtr4g056560 Medtr1305s0020 Medtr3g449600 Medtr4g123440 Medtr0017s0160 Medtr8g027780 Medtr7g056797 Medtr6g041950 Medtr5g088930 Medtr4g106410 Medtr3g081140 Medtr8g064890 Medtr5g072320 Medtr1489s0010 Medtr3g111105 Medtr5g057080 Medtr1g019725 Medtr0735s0010 Medtr7g093130
Medtr6g027990 Medtr8g007065 Medtr4g039940 Medtr6g074770 Medtr8g080140 Medtr3g118370 Medtr3g065130 Medtr3g032470 Medtr5g087970 Medtr5g011170 Medtr2g438830 Medtr6g043240 Medtr1591s0010 Medtr8g035490 Medtr7g117095 Medtr1g033230 Medtr4g031845 Medtr3g091250 Medtr2g100680 Medtr8g045410 Medtr3g009290 Medtr4g079980 Medtr5g036870 Medtr4g075380 Medtr1g079770
Medtr7g115340 Medtr6g071710 Medtr2g008310 Medtr0404s0010 Medtr4g094718 Medtr0805s0010 Medtr8g468810 Medtr1g054605 Medtr1g114460 Medtr3g107900 Medtr8g066210 Medtr8g086030 Medtr5g022130 Medtr7g033400 Medtr2g055490 Medtr7g051400 Medtr8g027930 Medtr3g014210 Medtr3g113050 Medtr5g031390 Medtr2g039750 Medtr1g089745 Medtr3g115220 Medtr8g077430 Medtr5g017140
Medtr0027s0010 Medtr5g037490 Medtr1g094135 Medtr4g006240 Medtr1503s0010 Medtr0511s0020 Medtr4g032360 Medtr2g021050 Medtr8g035760 Medtr6g059570 Medtr3g026920 Medtr8g096740 Medtr0014s0010 Medtr6g073790 Medtr4g103565 Medtr5g082610 Medtr8g079790 Medtr0433s0030 Medtr5g018180 Medtr4g072070 Medtr1g083600 Medtr3g088380 Medtr1943s0010 Medtr3g009540 Medtr6g011320
Medtr8g007440 Medtr2g020070 Medtr8g105090 Medtr3g114040 Medtr1579s0020 Medtr7g451350 Medtr4g117620 Medtr3g022380 Medtr1g068728 Medtr0219s0040 Medtr3g103230 Medtr1g023125 Medtr2g040840 Medtr4g106370 Medtr1g028380 Medtr1040s0010 Medtr6g465460 Medtr3g110022 Medtr7g099910 Medtr5g078100 Medtr2g017955 Medtr3g117535 Medtr3g031110 Medtr7g028600 Medtr2g030410
Medtr3g115240 Medtr7g024290 Medtr1g110360 Medtr7g022370 Medtr5g093890 Medtr3g110750 Medtr1g061330 Medtr8g018747 Medtr1g049330 Medtr4g128490 Medtr7g066790 Medtr1196s0010 Medtr6g048130 Medtr7g013500 Medtr7g009910 Medtr6g033890 Medtr1g031220 Medtr6g007663 Medtr5g011200 Medtr1g040935 Medtr8g076770 Medtr4g082810 Medtr7g013070 Medtr2g103420 Medtr8g468260
Medtr1g075080 Medtr5g097890 Medtr3g107670 Medtr6g013230 Medtr6g037760 Medtr2g091120 Medtr1g115260 Medtr4g081600 Medtr7g009065 Medtr5g018300 Medtr5g076680 Medtr8g028555 Medtr3g061980 Medtr5g087635 Medtr7g115480 Medtr5g034270 Medtr8g011110 Medtr2g028365 Medtr1g028180 Medtr1g023400 Medtr1g075880 Medtr6g044010 Medtr2g058580 Medtr8g006685 Medtr2g090295
Medtr5g004720 Medtr2g075460 Medtr5g088530 Medtr7g446320 Medtr4g009070 Medtr8g079080 Medtr6g013270 Medtr5g034955 Medtr0242s0010 Medtr8g018100 Medtr6g078355 Medtr7g080220 Medtr1g115825 Medtr2g063720 Medtr4g082160 Medtr8g102375 Medtr8g054320 Medtr2g101950 Medtr6g079670 Medtr7g052100 Medtr8g442780 Medtr3g024300 Medtr2g028795 Medtr3g005220 Medtr4g032895
Medtr7g052650 Medtr3g089880 Medtr1g100345 Medtr2g059060 Medtr8g090335 Medtr3g464250 Medtr2g027720 Medtr1614s0010 Medtr3g079900 Medtr8g468830 Medtr8g041950 Medtr8g089925 Medtr4g066120 Medtr3g092020 Medtr6g466060 Medtr0473s0030 Medtr8g468960 Medtr0988s0010 Medtr4g098610 Medtr5g095835 Medtr3g070160 Medtr7g066990 Medtr1g096750 Medtr6g036660 Medtr1g060290
Medtr4g057850 Medtr7g461390 Medtr4g026995 Medtr3g103010 Medtr0552s0040 Medtr6g005220 Medtr4g038340 Medtr7g080750 Medtr7g116725 Medtr6g086495 Medtr5g083370 Medtr8g466190 Medtr0242s0040 Medtr4g485560 Medtr2g043940 Medtr1g069020 Medtr5g074290 Medtr1735s0010 Medtr2g099410 Medtr4g024865 Medtr5g078670 Medtr0499s0020 Medtr7g061060 Medtr2g070160 Medtr1386s0010
Medtr5g006600 Medtr3g114210 Medtr1g059810 Medtr2g026030 Medtr8g096310 Medtr7g105460 Medtr0052s0090 Medtr1g038920 Medtr4g107090 Medtr4g062550 Medtr0002s0990 Medtr1g114700 Medtr2g048805 Medtr8g010530 Medtr3g058060 Medtr1g080640 Medtr8g104790 Medtr8g088900 Medtr5g017110 Medtr4g108970 Medtr0093s0130 Medtr1189s0020 Medtr6g006300 Medtr1g051465 Medtr1g022350
Medtr1g022200 Medtr6g061230 Medtr3g114750 Medtr7g074450 Medtr4g055500 Medtr8g046075 Medtr3g044820 Medtr7g028482 Medtr2g006900 Medtr8g094820 Medtr8g037965 Medtr3g040140 Medtr4g007440 Medtr5g095830 Medtr3g010283 Medtr3g036640 Medtr1g069165 Medtr5g032360 Medtr1g086095 Medtr6g084160 Medtr6g078815 Medtr6g009480 Medtr8g057130 Medtr2g103000 Medtr4g039930
